Folate biosynthesis in Methylomonas methanica MC09

Genome GCF_000214665.1 (Gammaproteobacteria); 7 of 9 orthologous groups present.

- FolE, GTP cyclohydrolase I (COG0302; EC 3.5.4.16): METME_RS05435 (WP_013817776.1, 181 aa)
- PhoA, Alkaline phosphatase (COG1785; EC 3.1.3.1): METME_RS16390 (WP_013819868.1, 505 aa)
- FolB, Dihydroneopterin aldolase (COG1539; EC 4.1.2.25): METME_RS03750 (WP_013817463.1, 117 aa)
- FolK, 7,8-dihydro-6-hydroxymethylpterin-pyrophosphokinase (COG0801; EC 2.7.6.3): METME_RS01740 (WP_013817077.1, 167 aa), METME_RS03745 (WP_013817462.1, 163 aa)
- FolP, Dihydropteroate synthase (COG0294; EC 2.5.1.15): METME_RS06230 (WP_013817931.1, 472 aa), METME_RS13210 (WP_238527252.1, 261 aa), METME_RS15635 (WP_013819716.1, 480 aa)
- FolC, Folylpolyglutamate synthase/Dihydrofolate synthase (COG0285; EC 6.3.2.12;EC 6.3.2.17): METME_RS03025 (WP_013817323.1, 421 aa)
- FolA, Dihydrofolate reductase (COG0262; EC 1.5.1.3): METME_RS22785 (WP_013821103.1, 160 aa)
Not found in this genome: FolE2 (COG1469), NIF3 (COG0327)
